# Histidine metabolism - Trichoderma asperellum
KEGG pathway tasp00340
Organism: Trichoderma asperellum (Eukaryotes > Fungi > Ascomycetes > Sordariomycetes)
Projected from a reference pathway through KEGG orthologs, so not all of it need apply to this organism.
Class: Metabolism > Amino acid metabolism

[Histidine biosynthesis, PRPP => histidine (module M00026, complete in this genome)]
1. 5-Phospho-alpha-D-ribose 1-diphosphate <=> 1-(5-Phospho-D-ribosyl)-ATP. 1-(5-Phospho-D-ribosyl)-ATP + Diphosphate <=> ATP + 5-Phospho-alpha-D-ribose 1-diphosphate (R01071, EC 2.4.2.17). Catalysed by ATP phosphoribosyltransferase: HIS1 (36618552).
2. 1-(5-Phospho-D-ribosyl)-ATP => Phosphoribosyl-AMP. 1-(5-Phospho-D-ribosyl)-ATP + H2O <=> Phosphoribosyl-AMP + Diphosphate (R04035, EC 3.6.1.31). Catalysed by phosphoribosyl-ATP pyrophosphohydrolase / phosphoribosyl-AMP cyclohydrolase / histidinol dehydrogenase: HIS3_1 (36608593).
3. Phosphoribosyl-AMP => 5-(5-Phospho-D-ribosylaminoformimino)-1-(5-phosphoribosyl)-imidazole-4-carboxamide. Phosphoribosyl-AMP + H2O <=> 5-(5-Phospho-D-ribosylaminoformimino)-1-(5-phosphoribosyl)-imidazole-4-carboxamide (R04037, EC 3.5.4.19). Catalysed by phosphoribosyl-ATP pyrophosphohydrolase / phosphoribosyl-AMP cyclohydrolase / histidinol dehydrogenase: HIS3_1.
4. 5-(5-Phospho-D-ribosylaminoformimino)-1-(5-phosphoribosyl)-imidazole-4-carboxamide <=> N-(5'-Phospho-D-1'-ribulosylformimino)-5-amino-1-(5''-phospho-D-ribosyl)-4-imidazolecarboxamide (R04640, EC 5.3.1.16). Catalysed by phosphoribosylformimino-5-aminoimidazole carboxamide ribotide isomerase: HIS7 (36615614).
5. N-(5'-Phospho-D-1'-ribulosylformimino)-5-amino-1-(5''-phospho-D-ribosyl)-4-imidazolecarboxamide => D-erythro-1-(Imidazol-4-yl)glycerol 3-phosphate. N-(5'-Phospho-D-1'-ribulosylformimino)-5-amino-1-(5''-phospho-D-ribosyl)-4-imidazolecarboxamide + L-Glutamine <=> D-erythro-1-(Imidazol-4-yl)glycerol 3-phosphate + 1-(5'-Phosphoribosyl)-5-amino-4-imidazolecarboxamide + L-Glutamate (R04558, EC 4.3.2.10). Catalysed by imidazole glycerol-phosphate synthase: TrAFT101_006031 (36610861).
6. D-erythro-1-(Imidazol-4-yl)glycerol 3-phosphate => 3-(Imidazol-4-yl)-2-oxopropyl phosphate. D-erythro-1-(Imidazol-4-yl)glycerol 3-phosphate <=> 3-(Imidazol-4-yl)-2-oxopropyl phosphate + H2O (R03457, EC 4.2.1.19). Catalysed by imidazoleglycerol-phosphate dehydratase: HIS3_2 (36608105).
7. 3-(Imidazol-4-yl)-2-oxopropyl phosphate <=> L-Histidinol phosphate. L-Histidinol phosphate + 2-Oxoglutarate <=> 3-(Imidazol-4-yl)-2-oxopropyl phosphate + L-Glutamate (R03243, EC 2.6.1.9). Catalysed by histidinol-phosphate aminotransferase: TrAFT101_001127 (36613263).
8. L-Histidinol phosphate => L-Histidinol. L-Histidinol phosphate + H2O <=> L-Histidinol + Orthophosphate (R03013, EC 3.1.3.15). Catalysed by histidinol-phosphatase (PHP family): TrAFT101_012057 (36616411).
9. L-Histidinol => L-Histidinal. L-Histidinol + NAD+ <=> L-Histidinal + NADH + H+ (R03012, EC 1.1.1.23). Catalysed by phosphoribosyl-ATP pyrophosphohydrolase / phosphoribosyl-AMP cyclohydrolase / histidinol dehydrogenase: HIS3_1.
10. L-Histidinal => L-Histidine. L-Histidinal + H2O + NAD+ <=> L-Histidine + NADH + H+ (R01163, EC 1.1.1.23). Catalysed by phosphoribosyl-ATP pyrophosphohydrolase / phosphoribosyl-AMP cyclohydrolase / histidinol dehydrogenase: HIS3_1.

[Ergothioneine biosynthesis, fungi, histidine => ergothioneine (module M01061, partly present)]
1. L-Histidine => Hercynine. L-Histidine + 3 S-Adenosyl-L-methionine + H+ <=> Hercynine + 3 S-Adenosyl-L-homocysteine (R01169, EC 2.1.1.44). Catalysed by L-histidine Nalpha-methyltransferase / hercynylcysteine S-oxide synthase: EGT1 (36608283).
2. Hercynine => S-(Hercyn-2-yl)-L-cysteine S-oxide. Hercynine + L-Cysteine + Oxygen <=> S-(Hercyn-2-yl)-L-cysteine S-oxide + H2O (R11014, EC 1.21.3.10). Catalysed by L-histidine Nalpha-methyltransferase / hercynylcysteine S-oxide synthase: EGT1.
3. S-(Hercyn-2-yl)-L-cysteine S-oxide => Ergothioneine. Reaction R11023. No gene is listed for this step.

[Further reactions]
- Imidazole-4-acetaldehyde => Imidazole-4-acetate. Imidazole-4-acetaldehyde + NAD+ + H2O <=> Imidazole-4-acetate + NADH + H+ (R04065, EC 1.2.1.3). Catalysed by aldehyde dehydrogenase (NAD+): TrAFT101_004281 (36607234), CLAH10 (36608699), TrAFT101_010791 (36610396), TrAFT101_011752 (36611815), TrAFT101_010722 (36612562), TrAFT101_009449 (36613996), TrAFT101_010820 (36619092).
- N-Methylhistamine => Methylimidazole acetaldehyde. N-Methylhistamine + H2O + Oxygen <=> Methylimidazole acetaldehyde + Ammonia + Hydrogen peroxide (R04674, EC 1.4.3.4). Catalysed by monoamine oxidase: TrAFT101_008401 (36608202), TrAFT101_002444 (36610047), TrAFT101_007399 (36615354).
- Carnosine => beta-Alanyl-N(pi)-methyl-L-histidine. S-Adenosyl-L-methionine + Carnosine <=> S-Adenosyl-L-homocysteine + beta-Alanyl-N(pi)-methyl-L-histidine (R02144, EC 2.1.1.22). Catalysed by carnosine N-methyltransferase: TrAFT101_009157 (36615433).

[Modules complete in this genome]
- Histidine biosynthesis, PRPP => histidine (M00026)
